Riboflavin biosynthesis in Mycobacterium innocens

Class: Cofactor biosynthesis. Proteins placed by automatic annotation (unreviewed entries).

Sub-pathway: 2-hydroxy-3-oxobutyl phosphate from D-ribulose 5-phosphate
Step 1 of 1: 3,4-dihydroxy-2-butanone-4-phosphate synthase (EC 4.1.99.12); GTP cyclohydrolase II (EC 3.5.4.25). Genes: ribBA (LAUMK13_02185, A0A498Q1Y1)
  D-ribulose 5-phosphate = (2S)-2-hydroxy-3-oxobutyl phosphate + formate + H(+) [RHEA:18457]
  GTP + 4 H2O = 2,5-diamino-6-hydroxy-4-(5-phosphoribosylamino)-pyrimidine + formate + 2 phosphate + 3 H(+) [RHEA:23704]

Sub-pathway: 5-amino-6-(D-ribitylamino)uracil from GTP
Step 2 of 4: diaminohydroxyphosphoribosylaminopyrimidine deaminase (EC 3.5.4.26); 5-amino-6-(5-phosphoribosylamino)uracil reductase (EC 1.1.1.193). Genes: ribD_2 (LAUMK13_02181, A0A498PXY8)
  2,5-diamino-6-hydroxy-4-(5-phosphoribosylamino)-pyrimidine + H2O + H(+) = 5-amino-6-(5-phospho-D-ribosylamino)uracil + NH4(+) [RHEA:21868]
  5-amino-6-(5-phospho-D-ribitylamino)uracil + NADP(+) = 5-amino-6-(5-phospho-D-ribosylamino)uracil + NADPH + H(+) [RHEA:17845]

Sub-pathway: riboflavin from 2-hydroxy-3-oxobutyl phosphate and 5-amino-6-(D-ribitylamino)uracil
Step 1 of 2: 6,7-dimethyl-8-ribityllumazine synthase (EC 2.5.1.78). Genes: ribH (LAUMK13_02186, A0A498Q133)
  (2S)-2-hydroxy-3-oxobutyl phosphate + 5-amino-6-(D-ribitylamino)uracil = 6,7-dimethyl-8-(1-D-ribityl)lumazine + phosphate + 2 H2O + H(+) [RHEA:26152]
